Organism: Spirodela polyrhiza
Source: MapMan bin assignment (MapMan store resource 545)

Genes assigned to this bin (6):
spipo15g0034700, spipo15g0034800, spipo15g0034900, spipo15g0035000, spipo15g0035100, spipo16g0047000

MapMan bin: Lipid metabolism > lipid droplet-associated activities > peroxygenase (CALEOSIN/CLO/PXG)
Identifier: 5.8.3
Parent bin: Lipid metabolism > lipid droplet-associated activities
